Pyrimidine metabolism in Paraburkholderia fungorum
Subsystem of Paraburkholderia_fungorum_MAG_04__testmultiplegenomes_RAST_fbamodel_SEED_model (TheMEMOLab/SalmonMicrobialGenomeAtlas_SMGA), a genome-scale metabolic model of Paraburkholderia fungorum. It holds 45 reactions and 45 genes.
The model file names no subsystems; reactions are grouped by the subsystem or pathway that their identifiers have in BiGG, VMH, KEGG or MetaCyc, so a group may be only a fragment of its pathway.

1. ATP:CMP phosphotransferase (rxn00364_c0), EC 2.7.4.14, 2.7.4.25
   ATP + CMP + H+ <-> ADP + CDP  (cytosol_0)
   Genes: Paraburkholderia_fungorum_MAG_04__testmultiplegenomes.RAST.CDS.4913

2. 2'-Deoxycytidine diphosphate:oxidized-thioredoxin 2'-oxidoreductase (rxn06076_c0), EC 1.17.4.1
   CDP + trdrd -> H2O + dCDP + trdox  (cytosol_0)
   Genes: Paraburkholderia_fungorum_MAG_04__testmultiplegenomes.RAST.CDS.598 or Paraburkholderia_fungorum_MAG_04__testmultiplegenomes.RAST.CDS.596

3. ATP dCDP phosphotransferase (rxn01673_c0), EC 2.7.4.6
   ATP + dCDP <-> ADP + dCTP  (cytosol_0)
   Genes: Paraburkholderia_fungorum_MAG_04__testmultiplegenomes.RAST.CDS.2109

4. dCTP aminohydrolase (rxn01672_c0), EC 3.5.4.13
   H2O + H+ + dCTP -> NH3 + dUTP  (cytosol_0)
   Genes: Paraburkholderia_fungorum_MAG_04__testmultiplegenomes.RAST.CDS.2907

5. ATP dUDP phosphotransferase (rxn01678_c0), EC 2.7.4.6
   ATP + dUDP <-> ADP + dUTP  (cytosol_0)
   Genes: Paraburkholderia_fungorum_MAG_04__testmultiplegenomes.RAST.CDS.2109

6. dUTP nucleotidohydrolase (rxn01519_c0), EC 3.6.1.19, 3.6.1.23
   H2O + dUTP -> PPi + 2 H+ + dUMP  (cytosol_0)
   Genes: Paraburkholderia_fungorum_MAG_04__testmultiplegenomes.RAST.CDS.8784

7. ATP dUMP phosphotransferase (rxn01517_c0), EC 2.7.4.4, 2.7.4.9
   ATP + H+ + dUMP <-> ADP + dUDP  (cytosol_0)
   Genes: Paraburkholderia_fungorum_MAG_04__testmultiplegenomes.RAST.CDS.2598

8. 2 Deoxyuridine 5 monophosphate phosphohydrolase (rxn01521_c0), EC 3.1.3.5
   H2O + dUMP -> Phosphate + Deoxyuridine  (cytosol_0)
   Genes: Paraburkholderia_fungorum_MAG_04__testmultiplegenomes.RAST.CDS.1242 or Paraburkholderia_fungorum_MAG_04__testmultiplegenomes.RAST.CDS.1242 or Paraburkholderia_fungorum_MAG_04__testmultiplegenomes.RAST.CDS.8007 or Paraburkholderia_fungorum_MAG_04__testmultiplegenomes.RAST.CDS.4108

9. 5,10-Methylenetetrahydrofolate:dUMP C-methyltransferase (rxn01520_c0), EC 2.1.1.45
   5-10-Methylenetetrahydrofolate + dUMP -> dTMP + Dihydrofolate  (cytosol_0)
   Genes: Paraburkholderia_fungorum_MAG_04__testmultiplegenomes.RAST.CDS.3996

10. Thymidylate 5'-phosphohydrolase (rxn01145_c0), EC 3.1.3.35, 3.1.3.5
   H2O + dTMP -> Phosphate + Thymidine  (cytosol_0)
   Genes: Paraburkholderia_fungorum_MAG_04__testmultiplegenomes.RAST.CDS.4108 or Paraburkholderia_fungorum_MAG_04__testmultiplegenomes.RAST.CDS.8007 or Paraburkholderia_fungorum_MAG_04__testmultiplegenomes.RAST.CDS.1242

11. ATP:dTMP phosphotransferase (rxn01513_c0), EC 2.7.4.12, 2.7.4.13, 2.7.4.9
   ATP + H+ + dTMP <-> ADP + dTDP  (cytosol_0)
   Genes: Paraburkholderia_fungorum_MAG_04__testmultiplegenomes.RAST.CDS.2598

12. ATP dTDP phosphotransferase (rxn01512_c0), EC 2.7.4.6
   ATP + dTDP <-> ADP + TTP  (cytosol_0)
   Genes: Paraburkholderia_fungorum_MAG_04__testmultiplegenomes.RAST.CDS.2109

13. ATP dCMP phosphotransferase (rxn01219_c0), EC 2.7.4.14, 2.7.4.25
   ATP + H+ + dCMP <-> ADP + dCDP  (cytosol_0)
   Genes: Paraburkholderia_fungorum_MAG_04__testmultiplegenomes.RAST.CDS.4913

14. ATP CDP phosphotransferase (rxn00409_c0), EC 2.7.4.6
   ATP + CDP <-> ADP + CTP  (cytosol_0)
   Genes: Paraburkholderia_fungorum_MAG_04__testmultiplegenomes.RAST.CDS.2109

15. CTP aminohydrolase (rxn00407_c0), EC 3.5.4.13
   H2O + CTP + H+ -> NH3 + UTP  (cytosol_0)
   Genes: Paraburkholderia_fungorum_MAG_04__testmultiplegenomes.RAST.CDS.2907

16. UTP L glutamine amido ligase ADP forming (rxn00412_c0), EC 6.3.4.2
   H2O + ATP + L-Glutamine + UTP -> ADP + Phosphate + L-Glutamate + CTP + 2 H+  (cytosol_0)
   Genes: Paraburkholderia_fungorum_MAG_04__testmultiplegenomes.RAST.CDS.2128

17. UTP:ammonia ligase(ADP-forming) (rxn00410_c0), EC 6.3.4.2
   ATP + NH3 + UTP -> ADP + Phosphate + CTP + 2 H+  (cytosol_0)
   Genes: Paraburkholderia_fungorum_MAG_04__testmultiplegenomes.RAST.CDS.2128

18. ATP UDP phosphotransferase (rxn00117_c0), EC 2.7.4.6
   ATP + UDP <-> ADP + UTP  (cytosol_0)
   Genes: Paraburkholderia_fungorum_MAG_04__testmultiplegenomes.RAST.CDS.2109

19. ATP 2 deoxy 5 hydroxymethylcytidine 5 diphosphate phosphotransferase (rxn00107_c0), EC 2.7.4.6
   ATP + 2'-Deoxy-5-hydroxymethylcytidine-5'-diphosphate -> ADP + 2'-Deoxy-5-hydroxymethylcytidine-5'-triphosphate  (cytosol_0)
   Genes: Paraburkholderia_fungorum_MAG_04__testmultiplegenomes.RAST.CDS.2109

20. Cytosine aminohydrolase (rxn00717_c0), EC 3.5.4.1
   H2O + H+ + Cytosine -> NH3 + Uracil  (cytosol_0)
   Genes: Paraburkholderia_fungorum_MAG_04__testmultiplegenomes.RAST.CDS.2290 or Paraburkholderia_fungorum_MAG_04__testmultiplegenomes.RAST.CDS.2256

21. 5,6-Dihydrouracil:NAD+ oxidoreductase (rxn00719_c0), EC 1.3.1.1
   NAD + Hydrouracil <-> NADH + H+ + Uracil  (cytosol_0)
   Genes: Paraburkholderia_fungorum_MAG_04__testmultiplegenomes.RAST.CDS.2368 or Paraburkholderia_fungorum_MAG_04__testmultiplegenomes.RAST.CDS.2369

22. UMP diphosphate phospho alpha D ribosyltransferase (rxn00711_c0), EC 2.4.2.9
   Uracil + PRPP -> PPi + H+ + UMP  (cytosol_0)
   Genes: Paraburkholderia_fungorum_MAG_04__testmultiplegenomes.RAST.CDS.7279 and Paraburkholderia_fungorum_MAG_04__testmultiplegenomes.RAST.CDS.264

23. Uridine 5'-monophosphate phosphohydrolase (rxn00708_c0), EC 3.1.3.5
   H2O + UMP -> Phosphate + Uridine  (cytosol_0)
   Genes: Paraburkholderia_fungorum_MAG_04__testmultiplegenomes.RAST.CDS.4108 or Paraburkholderia_fungorum_MAG_04__testmultiplegenomes.RAST.CDS.8007 or Paraburkholderia_fungorum_MAG_04__testmultiplegenomes.RAST.CDS.1242

24. ATP UMP phosphotransferase (rxn00119_c0), EC 2.7.4.14, 2.7.4.22, 2.7.4.4
   ATP + H+ + UMP <-> ADP + UDP  (cytosol_0)
   Genes: Paraburkholderia_fungorum_MAG_04__testmultiplegenomes.RAST.CDS.7535

25. Orotidine 5 phosphate diphosphate phospho alpha D ribosyl transferase (rxn01362_c0), EC 2.4.2.10
   PRPP + Orotate -> PPi + H+ + Orotidylic acid  (cytosol_0)
   Genes: Paraburkholderia_fungorum_MAG_04__testmultiplegenomes.RAST.CDS.5110

26. orotidine 5 phosphate carboxy lyase UMP forming (rxn00710_c0), EC 4.1.1.23
   H+ + Orotidylic acid -> CO2 + UMP  (cytosol_0)
   Genes: Paraburkholderia_fungorum_MAG_04__testmultiplegenomes.RAST.CDS.6021

27. (S)-Dihydroorotate amidohydrolase (rxn01465_c0), EC 3.5.2.3
   H2O + S-Dihydroorotate <-> H+ + N-Carbamoyl-L-aspartate  (cytosol_0)
   Genes: Paraburkholderia_fungorum_MAG_04__testmultiplegenomes.RAST.CDS.5976 or Paraburkholderia_fungorum_MAG_04__testmultiplegenomes.RAST.CDS.7281 or Paraburkholderia_fungorum_MAG_04__testmultiplegenomes.RAST.CDS.9189

28. 2',3'-Cyclic CMP 3'-nucleotidohydrolase (rxn02762_c0), EC 3.1.4.16
   H2O + 2',3'-Cyclic CMP -> H+ + 3'-CMP  (cytosol_0)
   Genes: Paraburkholderia_fungorum_MAG_04__testmultiplegenomes.RAST.CDS.3078

29. Cytidine-5'-monophosphate phosphohydrolase (rxn00363_c0), EC 3.1.3.5, 3.1.3.91
   H2O + CMP -> Phosphate + Cytidine  (cytosol_0)
   Genes: Paraburkholderia_fungorum_MAG_04__testmultiplegenomes.RAST.CDS.4108 or Paraburkholderia_fungorum_MAG_04__testmultiplegenomes.RAST.CDS.8007 or Paraburkholderia_fungorum_MAG_04__testmultiplegenomes.RAST.CDS.1242

30. Cytidine aminohydrolase (rxn01368_c0), EC 3.5.4.5
   H2O + H+ + Cytidine -> NH3 + Uridine  (cytosol_0)
   Genes: Paraburkholderia_fungorum_MAG_04__testmultiplegenomes.RAST.CDS.3054

31. 2',3'-Cyclic UMP 3'-nucleotidohydrolase (rxn02522_c0), EC 3.1.4.16
   H2O + 2',3'-Cyclic UMP -> H+ + 3'-UMP  (cytosol_0)
   Genes: Paraburkholderia_fungorum_MAG_04__testmultiplegenomes.RAST.CDS.3078

32. 5-Methylcytosine aminohydrolase (rxn01025_c0), EC 3.5.4.1
   H2O + H+ + 5-Methylcytosine -> NH3 + Thymine  (cytosol_0)
   Genes: Paraburkholderia_fungorum_MAG_04__testmultiplegenomes.RAST.CDS.2290 or Paraburkholderia_fungorum_MAG_04__testmultiplegenomes.RAST.CDS.2256

33. P1 P4 bis5 uridyl tetraphosphate uridylohydrolase (rxn00714_c0), EC 3.6.1.17
   H2O + UppppU -> UTP + H+ + UMP  (cytosol_0)
   Genes: Paraburkholderia_fungorum_MAG_04__testmultiplegenomes.RAST.CDS.5565

34. hydrogen carbonate L glutamine amido ligase ADP forming carbamate phosphorylating (rxn00414_c0), EC 6.3.5.5
   H2O + 2 ATP + L-Glutamine + H2CO3 -> 2 ADP + Phosphate + L-Glutamate + 2 H+ + Carbamoylphosphate  (cytosol_0)
   Genes: Paraburkholderia_fungorum_MAG_04__testmultiplegenomes.RAST.CDS.4091 and Paraburkholderia_fungorum_MAG_04__testmultiplegenomes.RAST.CDS.4090

35. Carbamoyl-phosphate:L-aspartate carbamoyltransferase (rxn01018_c0), EC 2.1.3.2
   L-Aspartate + Carbamoylphosphate -> Phosphate + H+ + N-Carbamoyl-L-aspartate  (cytosol_0)
   Genes: Paraburkholderia_fungorum_MAG_04__testmultiplegenomes.RAST.CDS.1345 or Paraburkholderia_fungorum_MAG_04__testmultiplegenomes.RAST.CDS.7280

36. 5,6-Dihydrouracil amidohydrolase (rxn01626_c0), EC 3.5.2.2
   H2O + Hydrouracil -> H+ + 3-Ureidopropanoate  (cytosol_0)
   Genes: Paraburkholderia_fungorum_MAG_04__testmultiplegenomes.RAST.CDS.2366 or Paraburkholderia_fungorum_MAG_04__testmultiplegenomes.RAST.CDS.818

37. N-Carbamoyl-beta-alanine amidohydrolase (rxn00654_c0), EC 3.5.1.6
   H2O + 2 H+ + 3-Ureidopropanoate -> CO2 + NH3 + beta-Alanine  (cytosol_0)
   Genes: Paraburkholderia_fungorum_MAG_04__testmultiplegenomes.RAST.CDS.7950 or Paraburkholderia_fungorum_MAG_04__testmultiplegenomes.RAST.CDS.2370 or Paraburkholderia_fungorum_MAG_04__testmultiplegenomes.RAST.CDS.9419 or Paraburkholderia_fungorum_MAG_04__testmultiplegenomes.RAST.CDS.6921

38. 5,6-Dihydrothymine amidohydrolase (rxn02190_c0), EC 3.5.2.2
   H2O + Dihydrothymine -> H+ + 3-Ureidoisobutyrate  (cytosol_0)
   Genes: Paraburkholderia_fungorum_MAG_04__testmultiplegenomes.RAST.CDS.2366 or Paraburkholderia_fungorum_MAG_04__testmultiplegenomes.RAST.CDS.818

39. 3-Ureidoisobutyrate amidohydrolase (rxn03188_c0), EC 3.5.1.6
   H2O + 2 H+ + 3-Ureidoisobutyrate -> CO2 + NH3 + 3-Aminoisobutanoate  (cytosol_0)
   Genes: Paraburkholderia_fungorum_MAG_04__testmultiplegenomes.RAST.CDS.9419 or Paraburkholderia_fungorum_MAG_04__testmultiplegenomes.RAST.CDS.7950 or Paraburkholderia_fungorum_MAG_04__testmultiplegenomes.RAST.CDS.2370 or Paraburkholderia_fungorum_MAG_04__testmultiplegenomes.RAST.CDS.6921

40. 2 Deoxyuridine 5 diphosphate oxidized thioredoxin 2 oxidoreductase (rxn06075_c0), EC 1.17.4.1
   UDP + trdrd -> H2O + dUDP + trdox  (cytosol_0)
   Genes: Paraburkholderia_fungorum_MAG_04__testmultiplegenomes.RAST.CDS.598 or Paraburkholderia_fungorum_MAG_04__testmultiplegenomes.RAST.CDS.596

41. NADPH oxidized thioredoxin oxidoreductase (rxn05289_c0), EC 1.6.4.5, 1.8.1.9
   NADP + trdrd -> NADPH + H+ + trdox  (cytosol_0)
   Genes: Paraburkholderia_fungorum_MAG_04__testmultiplegenomes.RAST.CDS.9280 or Paraburkholderia_fungorum_MAG_04__testmultiplegenomes.RAST.CDS.694 or Paraburkholderia_fungorum_MAG_04__testmultiplegenomes.RAST.CDS.8545 or Paraburkholderia_fungorum_MAG_04__testmultiplegenomes.RAST.CDS.6199 or Paraburkholderia_fungorum_MAG_04__testmultiplegenomes.RAST.CDS.6493 or Paraburkholderia_fungorum_MAG_04__testmultiplegenomes.RAST.CDS.948 or Paraburkholderia_fungorum_MAG_04__testmultiplegenomes.RAST.CDS.2924

42. 3 hydroxypropionate NADP plus oxidoreductase (rxn16149_c0), EC 1.1.1.-, 1.1.1.298
   NADP + Hydracrylic acid <-> NADPH + H+ + 3-Oxopropanoate  (cytosol_0)
   Genes: Paraburkholderia_fungorum_MAG_04__testmultiplegenomes.RAST.CDS.4175

43. 2'-Deoxycytidine 5'-monophosphate phosphohydrolase (rxn01218_c0), EC 3.1.3.-, 3.1.3.5
   H2O + dCMP -> Phosphate + Deoxycytidine  (cytosol_0)
   Genes: Paraburkholderia_fungorum_MAG_04__testmultiplegenomes.RAST.CDS.1242 or Paraburkholderia_fungorum_MAG_04__testmultiplegenomes.RAST.CDS.8007 or Paraburkholderia_fungorum_MAG_04__testmultiplegenomes.RAST.CDS.4108

44. Deoxycytidine aminohydrolase (rxn01800_c0), EC 3.5.4.14, 3.5.4.5
   H2O + H+ + Deoxycytidine -> NH3 + Deoxyuridine  (cytosol_0)
   Genes: Paraburkholderia_fungorum_MAG_04__testmultiplegenomes.RAST.CDS.3054

45. ATP:deoxycitidine 5'-phosphotransferase (rxn01220_c0), EC 2.7.1.145, 2.7.1.74
   Deoxycytidine + ATP -> ADP + H+ + dCMP  (cytosol_0)
   Genes: unknown gene